# Xylene degradation - Brevibacillus aydinogluensis
KEGG pathway bayd00622
Organism: Brevibacillus aydinogluensis (Prokaryotes > Bacteria > Bacilli > Brevibacillus)
Genes are placed on KEGG's reference pathway by orthology. The organism may not use every step.
Only part of this genome's gene assignments is listed here.
Class: Metabolism > Xenobiotics biodegradation and metabolism

## Reactions
  2-Hydroxy-2,4-pentadienoate => 4-Hydroxy-2-oxopentanoate. 2-Hydroxy-2,4-pentadienoate + H2O <=> 4-Hydroxy-2-oxopentanoate (R02601, EC 4.2.1.80). Catalysed by 2-oxopent-4-enoate/cis-2-oxohex-4-enoate hydratase: BSPP4475_07455.
  4-Hydroxy-2-oxopentanoate => Pyruvate + Acetaldehyde. Acetaldehyde + Pyruvate <=> 4-Hydroxy-2-oxopentanoate (R00750, EC 4.1.3.39). Catalysed by 4-hydroxy 2-oxovalerate aldolase: dmpG (BSPP4475_07465).
  Acetaldehyde <=> Acetyl-CoA. Acetaldehyde + CoA + NAD+ <=> Acetyl-CoA + NADH + H+ (R00228, EC 1.2.1.10). Catalysed by acetaldehyde dehydrogenase: BSPP4475_07460.
  2-Hydroxy-5-methyl-cis,cis-muconic semialdehyde => 2-Hydroxy-5-methyl-cis,cis-muconate. 2-Hydroxy-5-methyl-cis,cis-muconic semialdehyde + NAD+ + H2O <=> 2-Hydroxy-5-methyl-cis,cis-muconate + NADH + H+ (R05353, EC 1.2.1.85). Catalysed by aminomuconate-semialdehyde/2-hydroxymuconate-6-semialdehyde dehydrogenase: hpaE (BSPP4475_07450).
  2-Hydroxy-5-methyl-cis,cis-muconate <=> 2-Oxo-5-methyl-cis-muconate (R05389, EC 5.3.2.6). Catalysed by 4-oxalocrotonate tautomerase: BSPP4475_07430.
  2-Oxo-5-methyl-cis-muconate => 2-Hydroxy-cis-hex-2,4-dienoate. 2-Oxo-5-methyl-cis-muconate <=> 2-Hydroxy-cis-hex-2,4-dienoate + CO2 (R05374, EC 4.1.1.77). Catalysed by 2-oxo-3-hexenedioate decarboxylase: dmpH (BSPP4475_07470).
  2-Hydroxy-cis-hex-2,4-dienoate => 4-Hydroxy-2-oxohexanoic acid. 2-Hydroxy-cis-hex-2,4-dienoate + H2O <=> 4-Hydroxy-2-oxohexanoic acid (R05864, EC 4.2.1.132). Catalysed by 2-oxopent-4-enoate/cis-2-oxohex-4-enoate hydratase: BSPP4475_07455.
